# Cyanoamino acid metabolism - Dickeya dianthicola
KEGG pathway ddq00460
Organism: Dickeya dianthicola (Prokaryotes > Bacteria > Enterobacteria > Dickeya)
The steps and any description are KEGG's general ones. This genome's genes are matched to them by orthology.
Class: Metabolism > Metabolism of other amino acids

## Reactions
* alpha-Aminopropiononitrile => Alanine. alpha-Aminopropiononitrile + 2 H2O <=> Alanine + Ammonia (R03542, EC 3.5.5.1). Catalysed by nitrilase: DDI_1775.
* gamma-Amino-gamma-cyanobutanoate => Glutamate. gamma-Amino-gamma-cyanobutanoate + 2 H2O <=> Glutamate + Ammonia (R01887, EC 3.5.5.1). Catalysed by nitrilase: DDI_1775.
* L-Asparagine => L-Aspartate. L-Asparagine + H2O <=> L-Aspartate + Ammonia (R00485, EC 3.5.1.1). Catalysed by L-asparaginase: DDI_0840, DDI_1873; L-asparaginase / beta-aspartyl-peptidase: DDI_4457.
* 3-Cyano-L-alanine => gamma-Glutamyl-beta-cyanoalanine. 3-Cyano-L-alanine + L-Glutamate <=> gamma-Glutamyl-beta-cyanoalanine + H2O (R03970, EC 2.3.2.2). Catalysed by gamma-glutamyltranspeptidase / glutathione hydrolase: DDI_2646.
* 3-Aminopropiononitrile => gamma-Glutamyl-beta-aminopropiononitrile. 3-Aminopropiononitrile + L-Glutamate <=> gamma-Glutamyl-beta-aminopropiononitrile + H2O (R03971, EC 2.3.2.2). Catalysed by gamma-glutamyltranspeptidase / glutathione hydrolase: DDI_2646.
* Dhurrin => (S)-4-Hydroxymandelonitrile. Dhurrin + H2O <=> (S)-4-Hydroxymandelonitrile + beta-D-Glucose (R10035, EC 3.2.1.21). Catalysed by beta-glucosidase: DDI_1535.
* Glycine <=> L-Serine. 5,10-Methylenetetrahydrofolate + Glycine + H2O <=> Tetrahydrofolate + L-Serine (R00945, EC 2.1.2.1). Catalysed by glycine hydroxymethyltransferase: DDI_3009.
* Prunasin => Mandelonitrile. Prunasin + H2O <=> Mandelonitrile + D-Glucose (R02558, EC 3.2.1.21). Catalysed by beta-glucosidase: DDI_1535.
* Amygdalin => Prunasin. Prunasin + D-Glucose <=> Amygdalin + H2O (R02985, EC 3.2.1.21). Catalysed by beta-glucosidase: DDI_1535.
* Lotaustralin => (2R)-2-Hydroxy-2-methylbutanenitrile. Lotaustralin + H2O <=> (2R)-2-Hydroxy-2-methylbutanenitrile + beta-D-Glucose (R10039, EC 3.2.1.21). Catalysed by beta-glucosidase: DDI_1535.
* Linamarin => Acetone cyanohydrin. Linamarin + H2O <=> Acetone cyanohydrin + beta-D-Glucose (R10040, EC 3.2.1.21). Catalysed by beta-glucosidase: DDI_1535.
